Lagging strand synthesis

Organism: Quercus lobata
Source: Plant Reactome R-QLO-9675885

Inferred computationally, by protein orthology, from the curated rice pathway; names of forms and residue numbers follow that pathway's proteins.

Parent pathway: DNA strand Elongation

Steps in order:

Reaction 1: Formation of Okazaki fragments
Processive complex -> Processive complex:Okazaki fragment
Location: nucleoplasm
Enzyme or catalyst: DNA polymerase delta tetramer, DNA-directed DNA polymerase activity (EC 2.7.7.7)
Where:
  Processive complex = complex of DNA polymerase delta tetramer, RNA primer:DNA primer:origin duplex:PCNA homotrimer
  DNA polymerase delta tetramer = complex of QL10p042354, POLD2, POLD3, Ghost homologue of POLD4
  RNA primer:DNA primer:origin duplex:PCNA homotrimer = complex of RNA primer:origin duplex:DNA primer, PCNA homotrimer
  RNA primer:origin duplex:DNA primer = complex of DNA primer, RNA primer:origin duplex:DNA polymerase alpha:primase complex
  RNA primer:origin duplex:DNA polymerase alpha:primase complex = complex of RNA primer, origin of replication, DNA polymerase alpha:primase
  DNA polymerase alpha:primase = complex of ICU2, POLA2, Homologues of POLA3, Ghost homologue of POLA4
  Homologues of POLA3 = any of QL02p017501, QL03p051875, QL03p057485
  PCNA homotrimer = complex of 3 QL08p062470
  Processive complex:Okazaki fragment = complex of Processive complex, Okazaki fragment
Follows, from another pathway: Formation of Processive complex (in Leading strand synthesis)
Next: step 2

Reaction 2: Formation of Flap intermediate
Processive complex:Okazaki fragment -> Processive complex:Okazaki fragment:Flap
Location: nucleoplasm
Where:
  Processive complex:Okazaki fragment:Flap = complex of Processive complex:Okazaki fragment, Flap
Next: step 3

Reaction 3: Binding of RPA to the Flap
RPA-C + Processive complex:Okazaki fragment:Flap -> Processive complex:Okazaki fragment:Flap:RPA heterotrimer
Location: nucleoplasm
Where:
  RPA-C = complex of LOC115987074, Ghost homologue of RPA1C, Homologues of RPA2A
  Homologues of RPA2A = any of RPA2, LOC115977434
  Processive complex:Okazaki fragment:Flap:RPA heterotrimer = complex of Processive complex:Okazaki fragment:Flap, RPA-C

Genes (12): ICU2, LOC115977434, LOC115987074, POLA2, POLD2, POLD3, QL02p017501, QL03p051875, QL03p057485, QL08p062470, QL10p042354, RPA2